Organism: Arabidopsis thaliana
Source: MapMan bin assignment (PLAZA 5.0)

Genes assigned to this bin (1):
- AT4G34412 (EKC/KEOPS complex subunit tprkb-like protein)

MapMan bin: RNA processing > RNA modification > N6-threonylcarbamoylation > KEOPS/EKC threonylcarbamoyl-AMP synthase complex > component CGI121
Identifier: 16.5.2.2.3
Parent bin: RNA processing > RNA modification > N6-threonylcarbamoylation > KEOPS/EKC threonylcarbamoyl-AMP synthase complex
